Biotin biosynthesis in Ferrigenium kumadai An22

Genome GCF_018324385.1 (Betaproteobacteria); 6 of 8 orthologous groups present.

- UbiE, Ubiquinone/menaquinone biosynthesis C-methylase UbiE/MenG (COG2226): FGKAn22_RS00390 (WP_212786030.1, 203 aa), FGKAn22_RS00685 (WP_212786087.1, 239 aa), FGKAn22_RS01810 (WP_212786280.1, 289 aa), FGKAn22_RS01855 (WP_212786289.1, 255 aa), FGKAn22_RS03260 (WP_212786553.1, 273 aa), FGKAn22_RS03515 (WP_212786601.1, 254 aa), FGKAn22_RS03600 (WP_212786618.1, 237 aa), FGKAn22_RS07490 (WP_212785000.1, 248 aa), FGKAn22_RS11560 (WP_212785781.1, 211 aa), FGKAn22_RS12330 (WP_212785932.1, 243 aa)
- BioF, 7-keto-8-aminopelargonate synthetase (COG0156; EC 2.3.1.47): FGKAn22_RS01800 (WP_212786278.1, 384 aa)
- BioA, Adenosylmethionine-8-amino-7-oxononanoate aminotransferase (COG0161; EC 2.6.1.62): FGKAn22_RS01105 (WP_212786161.1, 442 aa)
- BioD, Dethiobiotin synthetase (COG0132; EC 6.3.3.3): FGKAn22_RS01815 (WP_212786281.1, 226 aa)
- BioB, Biotin synthase (COG0502; EC 2.8.1.6): FGKAn22_RS01795 (WP_212786277.1, 331 aa)
- BirA2, Biotin-protein ligase (COG0340; EC 6.3.4.15): FGKAn22_RS10215 (WP_212785539.1, 328 aa)
Not found in this genome: CypX (COG2124), BioW (COG1424)
